One subsystem of EMBL GEMs Thermoflavimicrobium dichotomicum DSM 44778, a genome-scale metabolic model of Thermoflavimicrobium dichotomicum DSM 44778: 107 reactions and 14 genes.
The model file names no subsystems; reactions are grouped by the subsystem or pathway that their identifiers have in BiGG, VMH, KEGG or MetaCyc, so a group may be only a fragment of its pathway.

reaction | equation | compartment | EC | gene rule | PMID
Acyl-(acyl carrier protein):phosphate acyltransferase (C12:0) | Dodecanoyl-ACP (n-C12:0ACP) + H+ + Phosphate → Acyl carrier protein + Dodecanoly-phosphate (n-C12:0) | cytosol | - | WP_093230885.1 | -
Acyl-phosphate:glycerol-3-phosphate acyltransferase (C12:0) | Dodecanoly-phosphate (n-C12:0) + Glycerol 3-phosphate → 1-dodecanoyl-sn-glycerol 3-phosphate + H+ + Phosphate | cytosol | - | WP_093230872.1 | -
1-tetradecanoyl-sn-glycerol 3-phosphate O-acyltransferase (n-C12:0) | 1-dodecanoyl-sn-glycerol 3-phosphate + Dodecanoyl-ACP (n-C12:0ACP) → Acyl carrier protein + 1,2-didodecanoyl-sn-glycerol 3-phosphate | cytosol | 2.3.1.51 | - | -
CDP-diacylglycerol synthetase (n-C12:0) | CTP + H+ + 1,2-didodecanoyl-sn-glycerol 3-phosphate → CDP-1,2-didodecanoylglycerol + Diphosphate | cytosol | 2.7.7.41 | WP_093229398.1 | -
Phosphatidylglycerol synthase (n-C12:0) | CDP-1,2-didodecanoylglycerol + Glycerol 3-phosphate → CMP + H+ + Phosphatidylglycerophosphate (didodecanoyl, n-C12:0) | cytosol | 2.7.8.5 | WP_093227300.1 | -
Phosphatidylserine syntase (n-C12:0) | CDP-1,2-didodecanoylglycerol + L-Serine → CMP + H+ + Phosphatidylserine (didodecanoyl, n-C12:0) | cytosol | 2.7.8.8 | WP_093229919.1 | -
Phosphatidylserine decarboxylase (n-C12:0) | H+ + Phosphatidylserine (didodecanoyl, n-C12:0) → CO2 + Phosphatidylethanolamine (didodecanoyl, n-C12:0) | cytosol | 4.1.1.65 | WP_093228559.1 | -
Acyl-(acyl carrier protein):phosphate acyltransferase (C14:0) | H+ + Myristoyl-ACP (n-C14:0ACP) + Phosphate → Acyl carrier protein + Tetradecanoyl-phosphate (n-C14:0) | cytosol | - | WP_093230885.1 | -
Acyl-phosphate:glycerol-3-phosphate acyltransferase (C14:0) | Glycerol 3-phosphate + Tetradecanoyl-phosphate (n-C14:0) → 1-tetradecanoyl-sn-glycerol 3-phosphate + H+ + Phosphate | cytosol | - | WP_093230872.1 | -
1-tetradecanoyl-sn-glycerol 3-phosphate O-acyltransferase (n-C14:0) | 1-tetradecanoyl-sn-glycerol 3-phosphate + Myristoyl-ACP (n-C14:0ACP) → Acyl carrier protein + 1,2-ditetradecanoyl-sn-glycerol 3-phosphate | cytosol | 2.3.1.51 | - | -
CDP-diacylglycerol synthetase (n-C14:0) | CTP + H+ + 1,2-ditetradecanoyl-sn-glycerol 3-phosphate → CDP-1,2-ditetradecanoylglycerol + Diphosphate | cytosol | 2.7.7.41 | WP_093229398.1 | -
Phosphatidylglycerol synthase (n-C14:0) | CDP-1,2-ditetradecanoylglycerol + Glycerol 3-phosphate → CMP + H+ + Phosphatidylglycerophosphate (ditetradecanoyl, n-C14:0) | cytosol | - | WP_093227300.1 | -
Phosphatidylserine syntase (n-C14:0) | CDP-1,2-ditetradecanoylglycerol + L-Serine → CMP + H+ + Phosphatidylserine (ditetradecanoyl, n-C14:0) | cytosol | - | WP_093229919.1 | -
Phosphatidylserine decarboxylase (n-C14:0) | H+ + Phosphatidylserine (ditetradecanoyl, n-C14:0) → CO2 + Phosphatidylethanolamine (ditetradecanoyl, n-C14:0) | cytosol | - | WP_093228559.1 | -
Acyl-(acyl carrier protein):phosphate acyltransferase (C14:1) | H+ + Phosphate + Cis-tetradec-7-enoyl-[acyl-carrier protein] (n-C14:1) → Acyl carrier protein + Tetradecanoyl-phosphate (n-C14:1) | cytosol | - | WP_093230885.1 | -
Acylphosphatase (C14:1) | H2O + Tetradecanoyl-phosphate (n-C14:1) → 2 H+ + Phosphate + Tetradecenoate (n-C14:1) | cytosol | - | - | -
2-acyl-glycerophospho-ethanolamine acyltransferase (n-C14:1) | 2-Acyl-sn-glycero-3-phosphoethanolamine (n-C14:1) + ATP + Tetradecenoate (n-C14:1) → AMP + Phosphatidylethanolamine (ditetradec-7-enoyl, n-C14:1) + Diphosphate | cytosol | - | WP_093226901.1 | -
2-acyl-glycerophospho-glycerol acyltransferase (n-C14:1) | 2-Acyl-sn-glycero-3-phosphoglycerol (n-C14:1) + ATP + Tetradecenoate (n-C14:1) → AMP + Phosphatidylglycerol (ditetradec-7-enoyl, n-C14:1) + Diphosphate | cytosol | - | WP_093226901.1 | -
Acyl-(acyl carrier protein):phosphate acyltransferase (C16:0) | H+ + Palmitoyl-ACP (n-C16:0ACP) + Phosphate → Acyl carrier protein + Hexadecanoyl-phosphate (n-C16:0) | cytosol | - | WP_093230885.1 | -
Acyl-phosphate:glycerol-3-phosphate acyltransferase (C16:0) | Glycerol 3-phosphate + Hexadecanoyl-phosphate (n-C16:0) → 1-hexadecanoyl-sn-glycerol 3-phosphate + H+ + Phosphate | cytosol | - | WP_093230872.1 | -
1-hexadecanoyl-sn-glycerol 3-phosphate O-acyltransferase (n-C16:0) | 1-hexadecanoyl-sn-glycerol 3-phosphate + Palmitoyl-ACP (n-C16:0ACP) → Acyl carrier protein + 1,2-dihexadecanoyl-sn-glycerol 3-phosphate | cytosol | 2.3.1.51 | WP_093227504.1 | -
CDP-diacylglycerol synthetase (n-C16:0) | CTP + H+ + 1,2-dihexadecanoyl-sn-glycerol 3-phosphate → CDP-1,2-dihexadecanoylglycerol + Diphosphate | cytosol | 2.7.7.41 | WP_093229398.1 | -
Phosphatidylglycerol synthase (n-C16:0) | CDP-1,2-dihexadecanoylglycerol + Glycerol 3-phosphate → CMP + H+ + Phosphatidylglycerophosphate (dihexadecanoyl, n-C16:0) | cytosol | 2.7.8.5 | WP_093227300.1 | -
Phosphatidylserine syntase (n-C16:0) | CDP-1,2-dihexadecanoylglycerol + L-Serine → CMP + H+ + Phosphatidylserine (dihexadecanoyl, n-C16:0) | cytosol | 2.7.8.8 | WP_093229919.1 | -
Phosphatidylserine decarboxylase (n-C16:0) | H+ + Phosphatidylserine (dihexadecanoyl, n-C16:0) → CO2 + Phosphatidylethanolamine (dihexadecanoyl, n-C16:0) | cytosol | 4.1.1.65 | WP_093228559.1 | -
Acyl-(acyl carrier protein):phosphate acyltransferase (C16:1) | H+ + Cis-hexadec-9-enoyl-[acyl-carrier protein] (n-C16:1) + Phosphate → Acyl carrier protein + Hexadecanoyl-phosphate (n-C16:1) | cytosol | - | WP_093230885.1 | -
Acyl-phosphate:glycerol-3-phosphate acyltransferase (C16:1) | Glycerol 3-phosphate + Hexadecanoyl-phosphate (n-C16:1) → 1-hexadec-9-enoyl-sn-glycerol 3-phosphate + H+ + Phosphate | cytosol | - | WP_093230872.1 | -
1-hexadec-7-enoyl-sn-glycerol 3-phosphate O-acyltransferase (n-C16:1) | 1-hexadec-9-enoyl-sn-glycerol 3-phosphate + Cis-hexadec-9-enoyl-[acyl-carrier protein] (n-C16:1) → Acyl carrier protein + 1,2-dihexadec-9-enoyl-sn-glycerol 3-phosphate | cytosol | 2.3.1.51 | WP_093227504.1 | -
CDP-diacylglycerol synthetase (n-C16:1) | CTP + H+ + 1,2-dihexadec-9-enoyl-sn-glycerol 3-phosphate → CDP-1,2-dihexadec-9-enoylglycerol + Diphosphate | cytosol | 2.7.7.41 | WP_093229398.1 | -
Phosphatidylglycerol synthase (n-C16:1) | CDP-1,2-dihexadec-9-enoylglycerol + Glycerol 3-phosphate → CMP + H+ + Phosphatidylglycerophosphate (dihexadec-9-enoyl, n-C16:1) | cytosol | 2.7.8.5 | WP_093227300.1 | -
Phosphatidylserine syntase (n-C16:1) | CDP-1,2-dihexadec-9-enoylglycerol + L-Serine → CMP + H+ + Phosphatidylserine (dihexadec-9-enoyl, n-C16:1) | cytosol | 2.7.8.8 | WP_093229919.1 | -
Phosphatidylserine decarboxylase (n-C16:1) | H+ + Phosphatidylserine (dihexadec-9-enoyl, n-C16:1) → CO2 + Phosphatidylethanolamine (dihexadec-9enoyl, n-C16:1) | cytosol | 4.1.1.65 | WP_093228559.1 | -
Acyl-(acyl carrier protein):phosphate acyltransferase (C18:0) | H+ + Octadecanoyl-ACP (n-C18:0ACP) + Phosphate → Acyl carrier protein + Octadecanoyl-phosphate (n-C18:0) | cytosol | - | WP_093230885.1 | -
Acyl-phosphate:glycerol-3-phosphate acyltransferase (C18:0) | Glycerol 3-phosphate + Octadecanoyl-phosphate (n-C18:0) → 1-octadecanoyl-sn-glycerol 3-phosphate + H+ + Phosphate | cytosol | - | WP_093230872.1 | -
1-octadecanoyl-sn-glycerol 3-phosphate O-acyltransferase (n-C18:0) | 1-octadecanoyl-sn-glycerol 3-phosphate + Octadecanoyl-ACP (n-C18:0ACP) → Acyl carrier protein + 1,2-dioctadecanoyl-sn-glycerol 3-phosphate | cytosol | 2.3.1.51 | WP_093227504.1 | -
CDP-diacylglycerol synthetase (n-C18:0) | CTP + H+ + 1,2-dioctadecanoyl-sn-glycerol 3-phosphate → CDP-1,2-dioctadecanoylglycerol + Diphosphate | cytosol | 2.7.7.41 | WP_093229398.1 | -
Phosphatidylglycerol synthase (n-C18:0) | CDP-1,2-dioctadecanoylglycerol + Glycerol 3-phosphate → CMP + H+ + Phosphatidylglycerophosphate (dioctadecanoyl, n-C18:0) | cytosol | 2.7.8.5 | WP_093227300.1 | -
Phosphatidylserine syntase (n-C18:0) | CDP-1,2-dioctadecanoylglycerol + L-Serine → CMP + H+ + Phosphatidylserine (dioctadecanoyl, n-C18:0) | cytosol | 2.7.8.8 | WP_093229919.1 | -
Phosphatidylserine decarboxylase (n-C18:0) | H+ + Phosphatidylserine (dioctadecanoyl, n-C18:0) → CO2 + Phosphatidylethanolamine (dioctadecanoyl, n-C18:0) | cytosol | 4.1.1.65 | WP_093228559.1 | -
Acyl-(acyl carrier protein):phosphate acyltransferase (C18:1) | H+ + Cis-octadec-11-enoyl-[acyl-carrier protein] (n-C18:1) + Phosphate → Acyl carrier protein + Octadecanoyl-phosphate (n-C18:1) | cytosol | - | WP_093230885.1 | -
Acyl-phosphate:glycerol-3-phosphate acyltransferase (C18:1) | Glycerol 3-phosphate + Octadecanoyl-phosphate (n-C18:1) → 1-octadec-11-enoyl-sn-glycerol 3-phosphate + H+ + Phosphate | cytosol | - | WP_093230872.1 | -
1-octadec-7-enoyl-sn-glycerol 3-phosphate O-acyltransferase (n-C18:1) | 1-octadec-11-enoyl-sn-glycerol 3-phosphate + Cis-octadec-11-enoyl-[acyl-carrier protein] (n-C18:1) → Acyl carrier protein + 1,2-dioctadec-11-enoyl-sn-glycerol 3-phosphate | cytosol | 2.3.1.51 | WP_093227504.1 | -
CDP-diacylglycerol synthetase (n-C18:1) | CTP + H+ + 1,2-dioctadec-11-enoyl-sn-glycerol 3-phosphate → CDP-1,2-dioctadec-11-enoylglycerol + Diphosphate | cytosol | 2.7.7.41 | WP_093229398.1 | -
Phosphatidylglycerol synthase (n-C18:1) | CDP-1,2-dioctadec-11-enoylglycerol + Glycerol 3-phosphate → CMP + H+ + Phosphatidylglycerophosphate (dioctadec-11-enoyl, n-C18:1) | cytosol | 2.7.8.5 | WP_093227300.1 | -
Diacylglycerol kinase (n-C12:0) | 1,2-Diacyl-sn-glycerol (didodecanoyl, n-C12:0) + ATP → ADP + H+ + 1,2-didodecanoyl-sn-glycerol 3-phosphate | cytosol | - | WP_093228912.1 | -
Diacylglycerol kinase (n-C14:0) | 1,2-Diacyl-sn-glycerol (ditetradecanoyl, n-C14:0) + ATP → ADP + H+ + 1,2-ditetradecanoyl-sn-glycerol 3-phosphate | cytosol | - | WP_093228912.1 | -
Diacylglycerol kinase (n-C16:0) | 1,2-Diacyl-sn-glycerol (dihexadecanoyl, n-C16:0) + ATP → ADP + H+ + 1,2-dihexadecanoyl-sn-glycerol 3-phosphate | cytosol | 2.7.1.107 | WP_093228912.1 | -
Diacylglycerol kinase (n-C16:1) | 1,2-Diacyl-sn-glycerol (dihexadec-9-enoyl, n-C16:1) + ATP → ADP + H+ + 1,2-dihexadec-9-enoyl-sn-glycerol 3-phosphate | cytosol | - | WP_093228912.1 | -
Diacylglycerol kinase (n-C18:0) | 1,2-Diacyl-sn-glycerol (dioctadecanoyl, n-C18:0) + ATP → ADP + H+ + 1,2-dioctadecanoyl-sn-glycerol 3-phosphate | cytosol | - | WP_093228912.1 | -
Diacylglycerol kinase (n-C18:1) | 1,2-Diacyl-sn-glycerol (dioctadec-11-enoyl, n-C18:1) + ATP → ADP + H+ + 1,2-dioctadec-11-enoyl-sn-glycerol 3-phosphate | cytosol | - | WP_093228912.1 | -
Lysophospholipase L2 (2-acylglycerophosphoethanolamine, n-C12:0) | 2-Acyl-sn-glycero-3-phosphoethanolamine (n-C12:0) + H2O → Dodecanoate (n-C12:0) + Sn-Glycero-3-phosphoethanolamine + H+ | cytosol | - | - | -
2-acyl-glycerophospho-glycerol acyltransferase (n-C12:0) | 2-Acyl-sn-glycero-3-phosphoglycerol (n-C12:0) + ATP + Dodecanoate (n-C12:0) → AMP + Phosphatidylglycerol (didodecanoyl, n-C12:0) + Diphosphate | cytosol | - | WP_093226901.1 | -
Glycerophosphodiester phosphodiesterase (Glycerophosphoethanolamine) | Sn-Glycero-3-phosphoethanolamine + H2O → Ethanolamine + Glycerol 3-phosphate + H+ | cytosol | 3.1.4.46 | WP_093228319.1 | -
Glycerol-3-phosphate acyltransferase (C12:0) | Dodecanoyl-ACP (n-C12:0ACP) + Glycerol 3-phosphate → 1-dodecanoyl-sn-glycerol 3-phosphate + Acyl carrier protein | cytosol | 2.3.1.15 | WP_093230885.1 | -
Glycerol-3-phosphate acyltransferase (C14:0) | Glycerol 3-phosphate + Myristoyl-ACP (n-C14:0ACP) → 1-tetradecanoyl-sn-glycerol 3-phosphate + Acyl carrier protein | cytosol | 2.3.1.15 | WP_093230885.1 | -
Glycerol-3-phosphate acyltransferase (C16:0) | Glycerol 3-phosphate + Palmitoyl-ACP (n-C16:0ACP) → 1-hexadecanoyl-sn-glycerol 3-phosphate + Acyl carrier protein | cytosol | 2.3.1.15 | WP_093230872.1 or WP_093230885.1 | -
Glycerol-3-phosphate acyltransferase (C16:1) | Glycerol 3-phosphate + Cis-hexadec-9-enoyl-[acyl-carrier protein] (n-C16:1) → 1-hexadec-9-enoyl-sn-glycerol 3-phosphate + Acyl carrier protein | cytosol | 2.3.1.15 | WP_093230872.1 or WP_093230885.1 | -
Glycerol-3-phosphate acyltransferase (C18:0) | Glycerol 3-phosphate + Octadecanoyl-ACP (n-C18:0ACP) → 1-octadecanoyl-sn-glycerol 3-phosphate + Acyl carrier protein | cytosol | 2.3.1.15 | WP_093230872.1 or WP_093230885.1 | -
Glycerol-3-phosphate acyltransferase (C18:1) | Glycerol 3-phosphate + Cis-octadec-11-enoyl-[acyl-carrier protein] (n-C18:1) → 1-octadec-11-enoyl-sn-glycerol 3-phosphate + Acyl carrier protein | cytosol | 2.3.1.15 | WP_093230872.1 or WP_093230885.1 | -
Glycerol-3-phosphate dehydrogenase (NAD) | Glycerol 3-phosphate + NAD+ ⇌ Dihydroxyacetone phosphate + H+ + NADH | cytosol | 1.1.1.94 | WP_093230780.1 or WP_093231413.1 | -
Glycerol 3 phosphate dehydrogenase  menaquinone 7 | Glycerol 3-phosphate + Menaquinone 7 → Dihydroxyacetone phosphate + Menaquinol 7 | cytosol | - | WP_093231777.1 | -
Lysophospholipase L2 (2-acylglycerophosphoethanolamine, n-C14:0) | 2-Acyl-sn-glycero-3-phosphoethanolamine (n-C14:0) + H2O → Sn-Glycero-3-phosphoethanolamine + H+ + Tetradecanoate (n-C14:0) | cytosol | - | - | -
2-acyl-glycerophospho-ethanolamine acyltransferase (n-C14:0) | 2-Acyl-sn-glycero-3-phosphoethanolamine (n-C14:0) + ATP + Tetradecanoate (n-C14:0) → AMP + Phosphatidylethanolamine (ditetradecanoyl, n-C14:0) + Diphosphate | cytosol | - | WP_093226901.1 | -
2-acyl-glycerophospho-glycerol acyltransferase (n-C14:0) | 2-Acyl-sn-glycero-3-phosphoglycerol (n-C14:0) + ATP + Tetradecanoate (n-C14:0) → AMP + Phosphatidylglycerol (ditetradecanoyl, n-C14:0) + Diphosphate | cytosol | - | WP_093226901.1 | -
Lysophospholipase L2 (2-acylglycerophosphoethanolamine, n-C16:0) | 2-Acyl-sn-glycero-3-phosphoethanolamine (n-C16:0) + H2O → Sn-Glycero-3-phosphoethanolamine + H+ + Hexadecanoate (n-C16:0) | cytosol | 3.1.1.5 | WP_093231712.1 | -
2-acyl-glycerophospho-glycerol acyltransferase (n-C16:0) | 2-Acyl-sn-glycero-3-phosphoglycerol (n-C16:0) + ATP + Hexadecanoate (n-C16:0) → AMP + Phosphatidylglycerol (dihexadecanoyl, n-C16:0) + Diphosphate | cytosol | - | WP_093226901.1 | -
Lysophospholipase L2 (2-acylglycerophosphoethanolamine, n-C16:1) | 2-Acyl-sn-glycero-3-phosphoethanolamine (n-C16:1) + H2O → Sn-Glycero-3-phosphoethanolamine + H+ + Hexadecenoate (n-C16:1) | cytosol | - | - | -
2-acyl-glycerophospho-ethanolamine acyltransferase (n-C16:1) | 2-Acyl-sn-glycero-3-phosphoethanolamine (n-C16:1) + ATP + Hexadecenoate (n-C16:1) → AMP + Phosphatidylethanolamine (dihexadec-9enoyl, n-C16:1) + Diphosphate | cytosol | - | WP_093226901.1 | -
2-acyl-glycerophospho-glycerol acyltransferase (n-C16:1) | 2-Acyl-sn-glycero-3-phosphoglycerol (n-C16:1) + ATP + Hexadecenoate (n-C16:1) → AMP + Phosphatidylglycerol (dihexadec-9-enoyl, n-C16:1) + Diphosphate | cytosol | - | WP_093226901.1 | -
Lysophospholipase L2 (2-acylglycerophosphoethanolamine, n-C18:0) | 2-Acyl-sn-glycero-3-phosphoethanolamine (n-C18:0) + H2O → Sn-Glycero-3-phosphoethanolamine + H+ + Octadecanoate (n-C18:0) | cytosol | 3.1.1.5 | WP_093231712.1 | -
2-acyl-glycerophospho-ethanolamine acyltransferase (n-C18:0) | 2-Acyl-sn-glycero-3-phosphoethanolamine (n-C18:0) + ATP + Octadecanoate (n-C18:0) → AMP + Phosphatidylethanolamine (dioctadecanoyl, n-C18:0) + Diphosphate | cytosol | 2.3.1.40 | WP_093226901.1 | -
2-acyl-glycerophospho-glycerol acyltransferase (n-C18:0) | 2-Acyl-sn-glycero-3-phosphoglycerol (n-C18:0) + ATP + Octadecanoate (n-C18:0) → AMP + Phosphatidylglycerol (dioctadecanoyl, n-C18:0) + Diphosphate | cytosol | - | WP_093226901.1 | -
Lysophospholipase L2 (2-acylglycerophosphoglycerol, n-C12:0) | 2-Acyl-sn-glycero-3-phosphoglycerol (n-C12:0) + H2O → Dodecanoate (n-C12:0) + Glycerophosphoglycerol + H+ | cytosol | - | - | -
Glycerophosphodiester phosphodiesterase (Glycerophosphoglycerol) | Glycerophosphoglycerol + H2O → Glycerol + Glycerol 3-phosphate + H+ | cytosol | 3.1.4.46 | WP_093228319.1 | -
Lysophospholipase L2 (2-acylglycerophosphoglycerol, n-C14:0) | 2-Acyl-sn-glycero-3-phosphoglycerol (n-C14:0) + H2O → Glycerophosphoglycerol + H+ + Tetradecanoate (n-C14:0) | cytosol | - | - | -
Lysophospholipase L2 (2-acylglycerophosphoglycerol, n-C16:0) | 2-Acyl-sn-glycero-3-phosphoglycerol (n-C16:0) + H2O → Glycerophosphoglycerol + H+ + Hexadecanoate (n-C16:0) | cytosol | - | - | -
Lysophospholipase L2 (2-acylglycerophosphoglycerol, n-C16:1) | 2-Acyl-sn-glycero-3-phosphoglycerol (n-C16:1) + H2O → Glycerophosphoglycerol + H+ + Hexadecenoate (n-C16:1) | cytosol | - | - | -
Lysophospholipase L2 (2-acylglycerophosphoglycerol, n-C18:0) | 2-Acyl-sn-glycero-3-phosphoglycerol (n-C18:0) + H2O → Glycerophosphoglycerol + H+ + Octadecanoate (n-C18:0) | cytosol | - | - | -
Lysophospholipase L2 (2-acylglycerophosphoglycerol, n-C18:1) | 2-Acyl-sn-glycero-3-phosphoglycerol (n-C18:1) + H2O → Glycerophosphoglycerol + H+ + Octadecenoate (n-C18:1) | cytosol | - | - | -
2-acyl-glycerophospho-ethanolamine acyltransferase (n-C18:1) | 2-Acyl-sn-glycero-3-phosphoethanolamine (n-C18:1) + ATP + Octadecenoate (n-C18:1) → AMP + Phosphatidylethanolamine (dioctadec-11-enoyl, n-C18:1) + Diphosphate | cytosol | - | WP_093226901.1 | -
2-acyl-glycerophospho-glycerol acyltransferase (n-C18:1) | 2-Acyl-sn-glycero-3-phosphoglycerol (n-C18:1) + ATP + Octadecenoate (n-C18:1) → AMP + Phosphatidylglycerol (dioctadec-11-enoyl, n-C18:1) + Diphosphate | cytosol | - | WP_093226901.1 | -
Phosphatidate phosphatase (periplasmic, n-C12:0) | H2O + 1,2-didodecanoyl-sn-glycerol 3-phosphate → 1,2-Diacyl-sn-glycerol (didodecanoyl, n-C12:0) + Phosphate | periplasm | - | - | -
Phosphatidate phosphatase (periplasmic, n-C14:0) | H2O + 1,2-ditetradecanoyl-sn-glycerol 3-phosphate → 1,2-Diacyl-sn-glycerol (ditetradecanoyl, n-C14:0) + Phosphate | periplasm | - | - | -
Phosphatidate phosphatase (periplasmic, n-C16:0) | H2O + 1,2-dihexadecanoyl-sn-glycerol 3-phosphate → 1,2-Diacyl-sn-glycerol (dihexadecanoyl, n-C16:0) + Phosphate | periplasm | 3.1.3.4 | - | -
Phosphatidate phosphatase (periplasmic, n-C16:1) | H2O + 1,2-dihexadec-9-enoyl-sn-glycerol 3-phosphate → 1,2-Diacyl-sn-glycerol (dihexadec-9-enoyl, n-C16:1) + Phosphate | periplasm | - | - | -
Phosphatidate phosphatase (periplasmic, n-C18:0) | H2O + 1,2-dioctadecanoyl-sn-glycerol 3-phosphate → 1,2-Diacyl-sn-glycerol (dioctadecanoyl, n-C18:0) + Phosphate | periplasm | - | - | -
Phosphatidate phosphatase (periplasmic, n-C18:1) | H2O + 1,2-dioctadec-11-enoyl-sn-glycerol 3-phosphate → 1,2-Diacyl-sn-glycerol (dioctadec-11-enoyl, n-C18:1) + Phosphate | periplasm | - | - | -
Phosphatidylglycerol phosphate phosphatase (periplasm, n-C14:0) | H2O + Phosphatidylglycerophosphate (didodecanoyl, n-C12:0) → Phosphatidylglycerol (didodecanoyl, n-C12:0) + Phosphate | periplasm | 3.1.3.27 | - | -
Phospholipase A1 (phosphatidylglycerol, n-C12:0) (periplasm) | H2O + Phosphatidylglycerol (didodecanoyl, n-C12:0) → 2-Acyl-sn-glycero-3-phosphoglycerol (n-C12:0) + Dodecanoate (n-C12:0) + H+ | periplasm | - | - | -
Phosphatidylglycerol phosphate phosphatase (periplasm, n-C14:0) | H2O + Phosphatidylglycerophosphate (ditetradecanoyl, n-C14:0) → Phosphatidylglycerol (ditetradecanoyl, n-C14:0) + Phosphate | periplasm | - | - | -
Phospholipase A1 (phosphatidylglycerol, n-C14:0) (periplasm) | H2O + Phosphatidylglycerol (ditetradecanoyl, n-C14:0) → 2-Acyl-sn-glycero-3-phosphoglycerol (n-C14:0) + H+ + Tetradecanoate (n-C14:0) | periplasm | - | - | -
Phosphatidylglycerol phosphate phosphatase (periplasm, n-C16:0) | H2O + Phosphatidylglycerophosphate (dihexadecanoyl, n-C16:0) → Phosphatidylglycerol (dihexadecanoyl, n-C16:0) + Phosphate | periplasm | 3.1.3.27 | - | -
Phospholipase A1 (phosphatidylglycerol, n-C16:0) (periplasm) | H2O + Phosphatidylglycerol (dihexadecanoyl, n-C16:0) → 2-Acyl-sn-glycero-3-phosphoglycerol (n-C16:0) + H+ + Hexadecanoate (n-C16:0) | periplasm | - | - | -
Phosphatidylglycerol phosphate phosphatase (periplasm, n-C16:1) | H2O + Phosphatidylglycerophosphate (dihexadec-9-enoyl, n-C16:1) → Phosphatidylglycerol (dihexadec-9-enoyl, n-C16:1) + Phosphate | periplasm | 3.1.3.27 | - | -
Phospholipase A1 (phosphatidylglycerol, n-C16:1) (periplasm) | H2O + Phosphatidylglycerol (dihexadec-9-enoyl, n-C16:1) → 2-Acyl-sn-glycero-3-phosphoglycerol (n-C16:1) + H+ + Hexadecenoate (n-C16:1) | periplasm | - | - | -
Phosphatidylglycerol phosphate phosphatase (periplasm, n-C18:0) | H2O + Phosphatidylglycerophosphate (dioctadecanoyl, n-C18:0) → Phosphatidylglycerol (dioctadecanoyl, n-C18:0) + Phosphate | periplasm | 3.1.3.27 | - | -
Phospholipase A1 (phosphatidylglycerol, n-C18:0) (periplasm) | H2O + Phosphatidylglycerol (dioctadecanoyl, n-C18:0) → 2-Acyl-sn-glycero-3-phosphoglycerol (n-C18:0) + H+ + Octadecanoate (n-C18:0) | periplasm | - | - | -
Phosphatidylglycerol phosphate phosphatase (periplasm, n-C18:1) | H2O + Phosphatidylglycerophosphate (dioctadec-11-enoyl, n-C18:1) → Phosphatidylglycerol (dioctadec-11-enoyl, n-C18:1) + Phosphate | periplasm | 3.1.3.27 | - | -
Phospholipase A1 (phosphatidylglycerol, n-C18:1) (periplasm) | H2O + Phosphatidylglycerol (dioctadec-11-enoyl, n-C18:1) → 2-Acyl-sn-glycero-3-phosphoglycerol (n-C18:1) + H+ + Octadecenoate (n-C18:1) | periplasm | - | - | -
Phospholipase A1 (phosphatidylethanolamine, n-C12:0) (periplasm) | H2O + Phosphatidylethanolamine (didodecanoyl, n-C12:0) → 2-Acyl-sn-glycero-3-phosphoethanolamine (n-C12:0) + Dodecanoate (n-C12:0) + H+ | periplasm | - | - | -
Phospholipase A1 (phosphatidylethanolamine, n-C14:0) (periplasm) | H2O + Phosphatidylethanolamine (ditetradecanoyl, n-C14:0) → 2-Acyl-sn-glycero-3-phosphoethanolamine (n-C14:0) + H+ + Tetradecanoate (n-C14:0) | periplasm | - | - | -
Phospholipase A1 (phosphatidylethanolamine, n-C14:1) (periplasm) | H2O + Phosphatidylethanolamine (ditetradec-7-enoyl, n-C14:1) → 2-Acyl-sn-glycero-3-phosphoethanolamine (n-C14:1) + H+ + Tetradecenoate (n-C14:1) | periplasm | - | - | -
Phospholipase A1 (phosphatidylethanolamine, n-C16:0) (periplasm) | H2O + Phosphatidylethanolamine (dihexadecanoyl, n-C16:0) → 2-Acyl-sn-glycero-3-phosphoethanolamine (n-C16:0) + H+ + Hexadecanoate (n-C16:0) | periplasm | 3.1.1.32 | - | -
Phospholipase A1 (phosphatidylethanolamine, n-C16:1) (periplasm) | H2O + Phosphatidylethanolamine (dihexadec-9enoyl, n-C16:1) → 2-Acyl-sn-glycero-3-phosphoethanolamine (n-C16:1) + H+ + Hexadecenoate (n-C16:1) | periplasm | - | - | -
Phospholipase A1 (phosphatidylethanolamine, n-C18:0) (periplasm) | H2O + Phosphatidylethanolamine (dioctadecanoyl, n-C18:0) → 2-Acyl-sn-glycero-3-phosphoethanolamine (n-C18:0) + H+ + Octadecanoate (n-C18:0) | periplasm | 3.1.1.32 | - | -
Phospholipase A1 (phosphatidylethanolamine, n-C18:1) (periplasm) | H2O + Phosphatidylethanolamine (dioctadec-11-enoyl, n-C18:1) → 2-Acyl-sn-glycero-3-phosphoethanolamine (n-C18:1) + H+ + Octadecenoate (n-C18:1) | periplasm | - | - | -
Phospholipase A1 (phosphatidylglycerol, n-C14:1) (periplasm) | H2O + Phosphatidylglycerol (ditetradec-7-enoyl, n-C14:1) → 2-Acyl-sn-glycero-3-phosphoglycerol (n-C14:1) + H+ + Tetradecenoate (n-C14:1) | periplasm | - | - | -

Genes: WP_093226901.1, WP_093230885.1, WP_093227504.1, WP_093230872.1, WP_093228912.1, WP_093229398.1, WP_093230780.1, WP_093231413.1, WP_093231777.1, WP_093228319.1, WP_093231712.1, WP_093227300.1, WP_093228559.1, WP_093229919.1

Subsystem: Glycerophospholipid metabolism